Lipids in Truepera radiovictrix DSM 17093
Subsystem of EMBL GEMs Truepera radiovictrix DSM 17093, a genome-scale metabolic model of Truepera radiovictrix DSM 17093. It holds 6 reactions and 4 genes.
The model file names no subsystems; reactions are grouped by the subsystem or pathway that their identifiers have in BiGG, VMH, KEGG or MetaCyc, so a group may be only a fragment of its pathway.

1. Acetyl CoA C acyltransferase  decanoyl CoA (ACACT5r_1), EC 2.3.1.16
   Acetyl-CoA + Decanoyl CoA <=> 3-Oxododecanoyl-CoA + CoA  (cytosol)
   Genes: WP_013179232.1

2. Acetyl CoA C acyltransferase  dodecanoyl CoA (ACACT6r_1)
   Acetyl-CoA + Dodecanoyl CoA n C120CoA <=> 3-Oxotetradecanoyl-CoA + CoA  (cytosol)
   Genes: WP_013179232.1

3. Acyl CoA dehydrogenase  2 methylbutnoyl CoA (ACOAD20), EC 1.3.99.2
   O2 + 2 2-Methylbutanoyl-CoA => 2 H2O + 2 Trans-2-Methylbut-2-enoyl-CoA  (cytosol)
   Genes: WP_013177354.1 or WP_013178208.1

4. Acyl CoA dehydrogenase  decanoyl CoA (ACOAD4_1), EC 1.1.1, 1.3.99.3
   NAD+ + Decanoyl CoA <=> Trans-Dec-2-enoyl-CoA + H+ + NADH  (cytosol)
   Genes: WP_013178797.1

5. Acyl CoA dehydrogenase  dodecanoyl CoA (ACOAD5_1)
   NAD+ + Dodecanoyl CoA n C120CoA <=> H+ + NADH + Trans Dodec 2 enoyl CoA  (cytosol)
   Genes: WP_013178797.1

6. 3 hydroxyacyl CoA dehydrogenase (HACOADr)
   NAD+ + 3-Hydroxy-2-methylpropanoate => H+ + NADH + S Methylmalonate semialdehyde  (cytosol)

Genes: WP_013179232.1, WP_013177354.1, WP_013178208.1, WP_013178797.1